Lipopolysaccharide biosynthesis - Shewanella alkalitolerans
KEGG pathway shns00540
Organism: Shewanella alkalitolerans (Prokaryotes > Bacteria > other Gammaproteobacteria > Shewanella)
Projected from a reference pathway through KEGG orthologs, so not all of it need apply to this organism.
Class: Metabolism > Glycan biosynthesis and metabolism

Lipopolysaccharide (LPS) is the major component of the outer membrane of Gram-negative bacteria consisting of three domains: a hydrophobic anchor called lipid A, a non-repeating core oligosaccharide (OS) and a repetitive glycan polymer called O-antigen or O-polysaccharide (O-PS). The enzymes for the biosynthesis of lipid A are well conserved among Gram-negative bacterial species. The core OS connecting lipid A with O-antigen is divided into inner and outer parts. Five core types, K-12 and R1-R4, are identified in Escherichia coli, with the common inner part composed of Kdo (ketodeoxyoctulosonic acid) and Hep (heptose) residues and the outer part made of various sugar residues. O-antigen is the most variable part used for serotyping of pathogenic Escherichia coli, where about 170 types are known. All three domains are involved in toxicity, pathogenicity, antimicrobial resistance and other activities.

KDO2-lipid A biosynthesis, Raetz pathway, LpxL-LpxM type (module M00060, complete in this genome)
(1) UDP-N-acetyl-alpha-D-glucosamine => UDP-3-O-(3-hydroxytetradecanoyl)-N-acetylglucosamine. (3R)-3-Hydroxytetradecanoyl-[acyl-carrier protein] + UDP-N-acetyl-alpha-D-glucosamine <=> Acyl-carrier protein + UDP-3-O-(3-hydroxytetradecanoyl)-N-acetylglucosamine (R04567, EC 2.3.1.129). Catalysed by UDP-N-acetylglucosamine acyltransferase: lpxA (K0J45_13485).
(2) UDP-3-O-(3-hydroxytetradecanoyl)-N-acetylglucosamine => UDP-3-O-(3-hydroxytetradecanoyl)-D-glucosamine. UDP-3-O-(3-hydroxytetradecanoyl)-N-acetylglucosamine + H2O <=> UDP-3-O-(3-hydroxytetradecanoyl)-D-glucosamine + Acetate (R04587, EC 3.5.1.108). Catalysed by UDP-3-O-[3-hydroxymyristoyl] N-acetylglucosamine deacetylase: lpxC (K0J45_17700).
(3) UDP-3-O-(3-hydroxytetradecanoyl)-D-glucosamine => UDP-2,3-bis(3-hydroxytetradecanoyl)glucosamine. UDP-3-O-(3-hydroxytetradecanoyl)-D-glucosamine + (3R)-3-Hydroxytetradecanoyl-[acyl-carrier protein] <=> UDP-2,3-bis(3-hydroxytetradecanoyl)glucosamine + Acyl-carrier protein (R04550, EC 2.3.1.191). Catalysed by UDP-3-O-[3-hydroxymyristoyl] glucosamine N-acyltransferase: lpxD (K0J45_13495).
(4) UDP-2,3-bis(3-hydroxytetradecanoyl)glucosamine => Lipid X. UDP-2,3-bis(3-hydroxytetradecanoyl)glucosamine + H2O <=> UMP + Lipid X (R04549, EC 3.6.1.54). Catalysed by UDP-2,3-diacylglucosamine hydrolase: K0J45_12935.
(5) UDP-2,3-bis(3-hydroxytetradecanoyl)glucosamine + Lipid X => Lipid A disaccharide. UDP-2,3-bis(3-hydroxytetradecanoyl)glucosamine + Lipid X <=> UDP + Lipid A disaccharide (R04606, EC 2.4.1.182). Catalysed by lipid-A-disaccharide synthase: lpxB (K0J45_13480).
(6) Lipid A disaccharide => 2,3,2'3'-Tetrakis(3-hydroxytetradecanoyl)-D-glucosaminyl-1,6-beta-D-glucosamine 1,4'-bisphosphate. ATP + Lipid A disaccharide <=> ADP + 2,3,2'3'-Tetrakis(3-hydroxytetradecanoyl)-D-glucosaminyl-1,6-beta-D-glucosamine 1,4'-bisphosphate (R04657, EC 2.7.1.130). Catalysed by tetraacyldisaccharide 4'-kinase: lpxK (K0J45_08325).
(7) 2,3,2'3'-Tetrakis(3-hydroxytetradecanoyl)-D-glucosaminyl-1,6-beta-D-glucosamine 1,4'-bisphosphate => 3-Deoxy-D-manno-octulosonyl-lipid IV(A). 2,3,2'3'-Tetrakis(3-hydroxytetradecanoyl)-D-glucosaminyl-1,6-beta-D-glucosamine 1,4'-bisphosphate + CMP-3-deoxy-D-manno-octulosonate <=> 3-Deoxy-D-manno-octulosonyl-lipid IV(A) + CMP (R04658, EC 2.4.99.12). Catalysed by 3-deoxy-D-manno-octulosonic-acid transferase: waaA (K0J45_18995).
(8) 3-Deoxy-D-manno-octulosonyl-lipid IV(A) => KDO2-lipid IVA. 3-Deoxy-D-manno-octulosonyl-lipid IV(A) + CMP-3-deoxy-D-manno-octulosonate <=> KDO2-lipid IVA + CMP (R05074, EC 2.4.99.13). Catalysed by 3-deoxy-D-manno-octulosonic-acid transferase: waaA.
(9) KDO2-lipid IVA => Lauroyl-KDO2-lipid IV(A). Dodecanoyl-[acyl-carrier protein] + KDO2-lipid IVA <=> Lauroyl-KDO2-lipid IV(A) + Acyl-carrier protein (R05146, EC 2.3.1.241). Catalysed by Kdo2-lipid IVA lauroyltransferase/acyltransferase: lpxL (K0J45_03360).
(10) Lauroyl-KDO2-lipid IV(A) => KDO2-lipid A. Tetradecanoyl-[acp] + Lauroyl-KDO2-lipid IV(A) <=> KDO2-lipid A + Acyl-carrier protein (R05075, EC 2.3.1.243). Catalysed by lauroyl-Kdo2-lipid IVA myristoyltransferase: lpxM (K0J45_11325).

Further reactions
- 1-Dephospho-KDO2-lipid A => 1-PEtN-KDO2-lipid A. Phosphatidylethanolamine + 1-Dephospho-KDO2-lipid A <=> Diacylglycerol + 1-PEtN-KDO2-lipid A (R12202, EC 2.7.8.43). Catalysed by lipid A ethanolaminephosphotransferase: K0J45_10415.
- Lipid IVB => Deacyl-lipid IVB. Lipid IVB + H2O <=> Deacyl-lipid IVB + (R)-3-Hydroxymyristic acid (R12198, EC 3.1.1.-). Catalysed by lipid A 3-O-deacylase: K0J45_15540.
- 2,3,2'3'-Tetrakis(3-hydroxytetradecanoyl)-D-glucosaminyl-1,6-beta-D-glucosamine 1,4'-bisphosphate => Deacyl-lipid IVA. 2,3,2'3'-Tetrakis(3-hydroxytetradecanoyl)-D-glucosaminyl-1,6-beta-D-glucosamine 1,4'-bisphosphate + H2O <=> Deacyl-lipid IVA + (R)-3-Hydroxymyristic acid (R12199, EC 3.1.1.-). Catalysed by lipid A 3-O-deacylase: K0J45_15540.
- 3-Deoxy-D-manno-octulosonyl-lipid IV(A) => 4-O-Phospho-alpha-Kdo-(2->6)-lipid IVA. 3-Deoxy-D-manno-octulosonyl-lipid IV(A) + ATP <=> 4-O-Phospho-alpha-Kdo-(2->6)-lipid IVA + ADP (R09767, EC 2.7.1.166). Catalysed by 3-deoxy-D-manno-octulosonic acid kinase: K0J45_18990.
- (9Z)-Hexadec-9-enoyl-KDO2-lipid IV(A) => Palmitoleoyl-myristoyl-KDO2-lipid A. Tetradecanoyl-[acp] + (9Z)-Hexadec-9-enoyl-KDO2-lipid IV(A) <=> Palmitoleoyl-myristoyl-KDO2-lipid A + Acyl-carrier protein (R12197, EC 2.3.1.243). Catalysed by lauroyl-Kdo2-lipid IVA myristoyltransferase: lpxM.
- KDO2-lipid A => KDO2-lipid A 1-(2-aminoethyl diphosphate). Phosphatidylethanolamine + KDO2-lipid A <=> Diacylglycerol + KDO2-lipid A 1-(2-aminoethyl diphosphate) (R11555, EC 2.7.8.43). Catalysed by lipid A ethanolaminephosphotransferase: K0J45_10415.
- KDO2-lipid A 1-(2-aminoethyl diphosphate) => KDO2-lipid A 1,4'-bis(2-aminoethyl diphosphate). Phosphatidylethanolamine + KDO2-lipid A 1-(2-aminoethyl diphosphate) <=> Diacylglycerol + KDO2-lipid A 1,4'-bis(2-aminoethyl diphosphate) (R11557, EC 2.7.8.43). Catalysed by lipid A ethanolaminephosphotransferase: K0J45_10415.
- Octadecanoyl-[acyl-carrier protein] + H. pylori KDO2-lipid IVA <=> Stearoyl-KDO2-lipid IVA + Acyl-carrier protein (R12193, EC 2.3.1.-). Catalysed by Kdo2-lipid IVA lauroyltransferase/acyltransferase: lpxL.
- 3-Deoxy-D-manno-octulosonyl-lipid IV(A) + CMP-3-deoxy-D-manno-octulosonate <=> Di[3-deoxy-D-manno-octulosonyl]-lipid IV(A) + CMP (R06285, EC 2.4.99.13). Catalysed by 3-deoxy-D-manno-octulosonic-acid transferase: waaA.

Modules complete in this genome
- KDO2-lipid A biosynthesis, Raetz pathway, LpxL-LpxM type (M00060)
